DUMP biosynthesis in Christiangramia echinicola

Class: Pyrimidine metabolism. Proteins placed by automatic annotation (unreviewed entries).

Sub-pathway: dUMP from dCTP (dUTP route)
Step 2 of 2: dUTP diphosphatase (EC 3.6.1.23). Genes: dut (SAMN04488552_1560, A0A1H1N344)
  dUTP + H2O = dUMP + diphosphate + H(+) [RHEA:10248]
